IMP biosynthesis via de novo pathway in Methylobrevis pamukkalensis

Class: Purine metabolism. Proteins placed by automatic annotation (unreviewed entries).

Sub-pathway: IMP from 5-formamido-1-(5-phospho-D-ribosyl)imidazole-4-carboxamide
Step 1 of 1: IMP cyclohydrolase (EC 3.5.4.10); phosphoribosylaminoimidazolecarboxamide formyltransferase (EC 2.1.2.3). Genes: purH (A6302_00594, A0A1E3H6W6)
  IMP + H2O = 5-formamido-1-(5-phospho-D-ribosyl)imidazole-4-carboxamide [RHEA:18445]
  (6R)-10-formyltetrahydrofolate + 5-amino-1-(5-phospho-beta-D-ribosyl)imidazole-4-carboxamide = 5-formamido-1-(5-phospho-D-ribosyl)imidazole-4-carboxamide + (6S)-5,6,7,8-tetrahydrofolate [RHEA:22192]

Sub-pathway: N(1)-(5-phospho-D-ribosyl)glycinamide from 5-phospho-alpha-D-ribose 1-diphosphate
Step 1 of 2: amidophosphoribosyltransferase (EC 2.4.2.14). Genes: purF (A6302_02353, A0A1E3H1V7)
  5-phospho-beta-D-ribosylamine + L-glutamate + diphosphate = 5-phospho-alpha-D-ribose 1-diphosphate + L-glutamine + H2O [RHEA:14905]
Step 2 of 2: phosphoribosylamine--glycine ligase (EC 6.3.4.13). Genes: purD (A6302_01034, A0A1E3H5M8)
  5-phospho-beta-D-ribosylamine + glycine + ATP = N(1)-(5-phospho-beta-D-ribosyl)glycinamide + ADP + phosphate + H(+) [RHEA:17453]

Sub-pathway: N(2)-formyl-N(1)-(5-phospho-D-ribosyl)glycinamide from N(1)-(5-phospho-D-ribosyl)glycinamide (10-formyl THF route)
Step 1 of 1: phosphoribosylglycinamide formyltransferase 1 (EC 2.1.2.2). Genes: purN (A6302_02789, A0A1E3H0R9)
  N(1)-(5-phospho-beta-D-ribosyl)glycinamide + (6R)-10-formyltetrahydrofolate = N(2)-formyl-N(1)-(5-phospho-beta-D-ribosyl)glycinamide + (6S)-5,6,7,8-tetrahydrofolate + H(+) [RHEA:15053]

Sub-pathway: 5-amino-1-(5-phospho-D-ribosyl)imidazole from N(2)-formyl-N(1)-(5-phospho-D-ribosyl)glycinamide
Step 1 of 2: phosphoribosylformylglycinamidine synthase (EC 6.3.5.3). Genes: purS (A6302_04074, A0A1E3GX47), purL (A6302_02306, A0A1E3H2L1)
  N(2)-formyl-N(1)-(5-phospho-beta-D-ribosyl)glycinamide + L-glutamine + ATP + H2O = 2-formamido-N(1)-(5-O-phospho-beta-D-ribosyl)acetamidine + L-glutamate + ADP + phosphate + H(+) [RHEA:17129]
Step 1 of 2: phosphoribosylformylglycinamidine synthase (EC 6.3.5.3); glutaminase (EC 3.5.1.2). Genes: purQ (A6302_04072, A0A1E3GX34)
  N(2)-formyl-N(1)-(5-phospho-beta-D-ribosyl)glycinamide + L-glutamine + ATP + H2O = 2-formamido-N(1)-(5-O-phospho-beta-D-ribosyl)acetamidine + L-glutamate + ADP + phosphate + H(+) [RHEA:17129]
  L-glutamine + H2O = L-glutamate + NH4(+) [RHEA:15889]
Step 2 of 2: phosphoribosylformylglycinamidine cyclo-ligase (EC 6.3.3.1). Genes: purM (A6302_02790, A0A1E3H0P2)
  2-formamido-N(1)-(5-O-phospho-beta-D-ribosyl)acetamidine + ATP = 5-amino-1-(5-phospho-beta-D-ribosyl)imidazole + ADP + phosphate + H(+) [RHEA:23032]

Sub-pathway: 5-amino-1-(5-phospho-D-ribosyl)imidazole-4-carboxylate from 5-amino-1-(5-phospho-D-ribosyl)imidazole (N5-CAIR route)
Step 1 of 2: 5-(carboxyamino)imidazole ribonucleotide synthase (EC 6.3.4.18). Genes: purK (A6302_04270, A0A1E3GWW2)
  5-amino-1-(5-phospho-beta-D-ribosyl)imidazole + hydrogencarbonate + ATP = 5-carboxyamino-1-(5-phospho-D-ribosyl)imidazole + ADP + phosphate + 2 H(+) [RHEA:19317]
Step 2 of 2: 5-(carboxyamino)imidazole ribonucleotide mutase (EC 5.4.99.18). Genes: purE (A6302_04271, A0A1E3GXZ3)
  5-carboxyamino-1-(5-phospho-D-ribosyl)imidazole + H(+) = 5-amino-1-(5-phospho-D-ribosyl)imidazole-4-carboxylate [RHEA:13193]

Sub-pathway: 5-amino-1-(5-phospho-D-ribosyl)imidazole-4-carboxamide from 5-amino-1-(5-phospho-D-ribosyl)imidazole-4-carboxylate
Step 1 of 2: phosphoribosylaminoimidazolesuccinocarboxamide synthase (EC 6.3.2.6). Genes: purC (A6302_04077, A0A1E3GX72)
  5-amino-1-(5-phospho-D-ribosyl)imidazole-4-carboxylate + L-aspartate + ATP = (2S)-2-[5-amino-1-(5-phospho-beta-D-ribosyl)imidazole-4-carboxamido]succinate + ADP + phosphate + 2 H(+) [RHEA:22628]
Step 2 of 2: adenylosuccinate lyase (EC 4.3.2.2). Genes: purB (A6302_04082, A0A1E3GX44)
  N(6)-(1,2-dicarboxyethyl)-AMP = fumarate + AMP [RHEA:16853]
  (2S)-2-[5-amino-1-(5-phospho-beta-D-ribosyl)imidazole-4-carboxamido]succinate = 5-amino-1-(5-phospho-beta-D-ribosyl)imidazole-4-carboxamide + fumarate [RHEA:23920]

Sub-pathway: formate from 10-formyl-5,6,7,8-tetrahydrofolate
Step 1 of 1: formyltetrahydrofolate deformylase (EC 3.5.1.10). Genes: purU (A6302_00996, A0A1E3H5Q1)
  (6R)-10-formyltetrahydrofolate + H2O = (6S)-5,6,7,8-tetrahydrofolate + formate + H(+) [RHEA:19833]
